Glycerol degradation via glycerol kinase pathway in Sphingobacterium paludis

Class: Polyol metabolism. Proteins placed by automatic annotation (unreviewed entries).

Sub-pathway: sn-glycerol 3-phosphate from glycerol
Step 1 of 1: glycerol kinase (EC 2.7.1.30). Genes: glpK (B0I21_107256, A0A4R7CXR1)
  glycerol + ATP = sn-glycerol 3-phosphate + ADP + H(+) [RHEA:21644]
